Organism: Mus musculus (translated from human by orthology)

Regulation collected from pathway and interaction resources:
Binding partners, no direction known: Srebf2 [SPIKE; PMID 20936779]

Target: Ablim2
Identifier: E9Q4K0